Riboflavin biosynthesis in Halopseudomonas yangmingensis

Class: Cofactor biosynthesis. Proteins placed by automatic annotation (unreviewed entries).

Sub-pathway: 2-hydroxy-3-oxobutyl phosphate from D-ribulose 5-phosphate
Step 1 of 1: 3,4-dihydroxy-2-butanone-4-phosphate synthase (EC 4.1.99.12). Genes: ribB (SAMN05216217_11074, A0A1I4SK59)
  D-ribulose 5-phosphate = (2S)-2-hydroxy-3-oxobutyl phosphate + formate + H(+) [RHEA:18457]

Sub-pathway: 5-amino-6-(D-ribitylamino)uracil from GTP
Step 1 of 4: GTP cyclohydrolase II (EC 3.5.4.25). Genes: ribA (SAMN05216217_11079, A0A1I4SK02)
  GTP + 4 H2O = 2,5-diamino-6-hydroxy-4-(5-phosphoribosylamino)-pyrimidine + formate + 2 phosphate + 3 H(+) [RHEA:23704]
Step 2 of 4: diaminohydroxyphosphoribosylaminopyrimidine deaminase (EC 3.5.4.26); 5-amino-6-(5-phosphoribosylamino)uracil reductase (EC 1.1.1.193). Genes: SAMN05216217_11072 (A0A1I4SJD5)
  2,5-diamino-6-hydroxy-4-(5-phosphoribosylamino)-pyrimidine + H2O + H(+) = 5-amino-6-(5-phospho-D-ribosylamino)uracil + NH4(+) [RHEA:21868]
  5-amino-6-(5-phospho-D-ribitylamino)uracil + NADP(+) = 5-amino-6-(5-phospho-D-ribosylamino)uracil + NADPH + H(+) [RHEA:17845]

Sub-pathway: riboflavin from 2-hydroxy-3-oxobutyl phosphate and 5-amino-6-(D-ribitylamino)uracil
Step 1 of 2: 6,7-dimethyl-8-ribityllumazine synthase (EC 2.5.1.78). Genes: ribH (SAMN05216217_11075, A0A1I4SJT7)
  (2S)-2-hydroxy-3-oxobutyl phosphate + 5-amino-6-(D-ribitylamino)uracil = 6,7-dimethyl-8-(1-D-ribityl)lumazine + phosphate + 2 H2O + H(+) [RHEA:26152]
